RNA processing > organelle machinery > post-transcriptional gene expression regulation > plastidial mRNA processing factor (CRP1)
Olea europaea, MapMan bin assignment (PLAZA 5.0)

Identifier: 16.11.5.2
Parent bin: RNA processing > organelle machinery > post-transcriptional gene expression regulation

Genes assigned to this bin (1):
- Oeu007482.1
